Polypeptide chain elongation in Loigolactobacillus rennini DSM 20253

Class: Protein biosynthesis. Proteins placed by automatic annotation (unreviewed entries).

Other members. Genes: efp (FC24_GL000073, A0A0R2D8Q1)
